Tricarboxylic acid cycle in Sediminivirga luteola

Class: Carbohydrate metabolism. Proteins placed by automatic annotation (unreviewed entries).

Sub-pathway: succinyl-CoA from 2-oxoglutarate (dehydrogenase route)
Step 1 of 1: dihydrolipoyllysine-residue succinyltransferase (EC 2.3.1.61); oxoglutarate dehydrogenase (succinyl-transferring) (EC 1.2.4.2). Genes: kgd (GCM10011333_07960, A0A8J2TWC7)
  N(6)-[(R)-dihydrolipoyl]-L-lysyl-[protein] + succinyl-CoA = N(6)-[(R)-S(8)-succinyldihydrolipoyl]-L-lysyl-[protein] + CoA [RHEA:15213]
  N(6)-[(R)-lipoyl]-L-lysyl-[protein] + 2-oxoglutarate + H(+) = N(6)-[(R)-S(8)-succinyldihydrolipoyl]-L-lysyl-[protein] + CO2 [RHEA:12188]

Sub-pathway: succinate from succinyl-CoA (ligase route)
Step 1 of 1: succinate--CoA ligase (ADP-forming) (EC 6.2.1.5); succinate--CoA ligase (GDP-forming) (EC 6.2.1.4). Genes: sucD (GCM10011333_01060, A0A8J2TV10), sucC (GCM10011333_01050, A0A8J2XJJ4)
  succinate + ATP + CoA = succinyl-CoA + ADP + phosphate [RHEA:17661]
  GTP + succinate + CoA = succinyl-CoA + GDP + phosphate [RHEA:22120]

Sub-pathway: fumarate from succinate (eukaryal route)
Step 1 of 1: succinate dehydrogenase (EC 1.3.5.1). Genes: GCM10011333_12700 (A0A8J2TXD8)
  a quinone + succinate = fumarate + a quinol [RHEA:40523]

Sub-pathway: (S)-malate from fumarate
Step 1 of 1: fumarate hydratase (EC 4.2.1.2). Genes: fumC (GCM10011333_33780, A0A8J2U1E6)
  (S)-malate = fumarate + H2O [RHEA:12460]

Sub-pathway: oxaloacetate from (S)-malate (quinone route)
Step 1 of 1: malate dehydrogenase (quinone) (EC 1.1.5.4). Genes: mqo2 (GCM10011333_03770, A0A8J2TVL3), mqo (GCM10011333_13260, A0A8J2TXA3)
  (S)-malate + a quinone = a quinol + oxaloacetate [RHEA:46012]

Sub-pathway: isocitrate from oxaloacetate
Step 1 of 2: citrate synthase (unknown stereospecificity) (EC 2.3.3.16); citrate (Si)-synthase (EC 2.3.3.1). Genes: gltA1 (GCM10011333_00690, A0A8J2TV59), gltA (GCM10011333_07410, A0A8J2TW63)
  oxaloacetate + acetyl-CoA + H2O = citrate + CoA + H(+) [RHEA:16845]
Step 2 of 2: aconitate hydratase (EC 4.2.1.3). Genes: GCM10011333_08890 (A0A8J2XEH0)
  citrate = D-threo-isocitrate [RHEA:10336]
